Organism: Solanum lycopersicum
Source: MapMan bin assignment (MapMan store resource 539)

Genes assigned to this bin (5):
AROGP2, AROGP3, GP1, LOC101247712, LOC101252390

MapMan bin: Cell wall organisation > pectin > modification and degradation > polygalacturonase activities > regulatory protein of polygalacturonase activity
Identifier: 21.3.5.1.4
Parent bin: Cell wall organisation > pectin > modification and degradation > polygalacturonase activities
